Biotin biosynthesis in Agromyces aureus AR33

Genome GCF_001660485.1 (Actinomycetota); 5 of 8 orthologous groups present.

- UbiE, Ubiquinone/menaquinone biosynthesis C-methylase UbiE/MenG (COG2226): ATC03_RS01785 (WP_067872408.1, 235 aa), ATC03_RS07140 (WP_084003361.1, 277 aa), ATC03_RS10325 (WP_067876500.1, 289 aa), ATC03_RS12815 (WP_067877714.1, 269 aa), ATC03_RS17105 (WP_067879747.1, 298 aa), ATC03_RS18680 (WP_067880489.1, 199 aa), ATC03_RS20505 (WP_161490314.1, 193 aa)
- CypX, Cytochrome P450 (COG2124; EC 1.14.14.46): ATC03_RS10820 (WP_067876746.1, 403 aa)
  a C2-C8-saturated long-chain fatty acyl-[ACP] + 2 reduced [flavodoxin] + 3 O2 = 6-carboxyhexanoyl-[ACP] + a fatty aldehyde + 2 oxidized [flavodoxin] + 3 H2O + 3 H(+)
- BioF, 7-keto-8-aminopelargonate synthetase (COG0156; EC 2.3.1.47): ATC03_RS00560 (WP_067871816.1, 391 aa)
  6-carboxyhexanoyl-[ACP] + L-alanine + H(+) = (8S)-8-amino-7-oxononanoate + holo-[ACP] + CO2
- BioA, Adenosylmethionine-8-amino-7-oxononanoate aminotransferase (COG0161; EC 2.6.1.62): ATC03_RS13485 (WP_067878047.1, 462 aa), ATC03_RS18305 (WP_067880323.1, 446 aa)
  (8S)-8-amino-7-oxononanoate + S-adenosyl-L-methionine = S-adenosyl-4-methylsulfanyl-2-oxobutanoate + (7R,8S)-7,8-diammoniononanoate
- BirA2, Biotin-protein ligase (COG0340; EC 6.3.4.15): ATC03_RS14295 (WP_067878473.1, 283 aa)
  biotin + L-lysyl-[protein] + ATP = N(6)-biotinyl-L-lysyl-[protein] + AMP + diphosphate + H(+)
Not found in this genome: BioW (COG1424), BioD (COG0132), BioB (COG0502)
